Citrate cycle (TCA cycle) - Bacillus haikouensis
KEGG pathway bhai00020
Organism: Bacillus haikouensis (Prokaryotes > Bacteria > Bacilli > Bacillus)
The steps and any description are KEGG's general ones. This genome's genes are matched to them by orthology.
Class: Metabolism > Carbohydrate metabolism

The citrate cycle (TCA cycle, Krebs cycle) is an important aerobic pathway for the final steps of the oxidation of carbohydrates and fatty acids. The cycle starts with acetyl-CoA, the activated form of acetate, derived from glycolysis and pyruvate oxidation for carbohydrates and from beta oxidation of fatty acids. The two-carbon acetyl group in acetyl-CoA is transferred to the four-carbon compound of oxaloacetate to form the six-carbon compound of citrate. In a series of reactions two carbons in citrate are oxidized to CO2 and the reaction pathway supplies NADH for use in the oxidative phosphorylation and other metabolic processes. The pathway also supplies important precursor metabolites including 2-oxoglutarate. At the end of the cycle the remaining four-carbon part is transformed back to oxaloacetate. According to the genome sequence data, many organisms seem to lack genes for the full cycle, but contain genes for specific segments.

Citrate cycle (TCA cycle, Krebs cycle) (module M00009, complete in this genome):
(1) Acetyl-CoA + Oxaloacetate <=> Citrate. Citrate + CoA <=> Acetyl-CoA + H2O + Oxaloacetate (R00351, EC 2.3.3.1, 2.3.3.5). Catalysed by citrate synthase: citZ (KJK41_16755).
(2) Citrate <=> Isocitrate. Citrate <=> cis-Aconitate + H2O (R01325, EC 4.2.1.3). Catalysed by aconitate hydratase: acnA (KJK41_11045). Then: Isocitrate <=> cis-Aconitate + H2O (R01900, EC 4.2.1.3). Catalysed by aconitate hydratase: acnA. Alternatively: Citrate <=> Isocitrate (R01324, EC 4.2.1.3). Catalysed by aconitate hydratase: acnA.
(3) Isocitrate => 2-Oxoglutarate. Isocitrate + NADP+ <=> Oxalosuccinate + NADPH + H+ (R01899, EC 1.1.1.42). Catalysed by isocitrate dehydrogenase: icd (KJK41_16750). Then: Oxalosuccinate <=> 2-Oxoglutarate + CO2 (R00268, EC 1.1.1.42). Catalysed by isocitrate dehydrogenase: icd. Alternatively: Isocitrate + NADP+ <=> 2-Oxoglutarate + CO2 + NADPH + H+ (R00267, EC 1.1.1.42). Catalysed by isocitrate dehydrogenase: icd.
(4) 2-Oxoglutarate + Enzyme N6-(lipoyl)lysine => [Dihydrolipoyllysine-residue succinyltransferase] S-succinyldihydrolipoyllysine. 2-Oxoglutarate + Thiamin diphosphate <=> 3-Carboxy-1-hydroxypropyl-ThPP + CO2 (R00621, EC 1.2.4.2). Catalysed by 2-oxoglutarate dehydrogenase E1 component: KJK41_13250. Then: 3-Carboxy-1-hydroxypropyl-ThPP + Enzyme N6-(lipoyl)lysine <=> [Dihydrolipoyllysine-residue succinyltransferase] S-succinyldihydrolipoyllysine + Thiamin diphosphate (R03316, EC 1.2.4.2). Catalysed by 2-oxoglutarate dehydrogenase E1 component: KJK41_13250. Alternatively: 2-Oxoglutarate + Enzyme N6-(lipoyl)lysine <=> [Dihydrolipoyllysine-residue succinyltransferase] S-succinyldihydrolipoyllysine + CO2 (R01700, EC 1.2.4.2). Catalysed by 2-oxoglutarate dehydrogenase E1 component: KJK41_13250.
(5) [Dihydrolipoyllysine-residue succinyltransferase] S-succinyldihydrolipoyllysine <=> Succinyl-CoA + Enzyme N6-(dihydrolipoyl)lysine. Succinyl-CoA + Enzyme N6-(dihydrolipoyl)lysine <=> CoA + [Dihydrolipoyllysine-residue succinyltransferase] S-succinyldihydrolipoyllysine (R02570, EC 2.3.1.61). Catalysed by 2-oxoglutarate dehydrogenase E2 component (dihydrolipoamide succinyltransferase): odhB (KJK41_13245).
(6) Enzyme N6-(dihydrolipoyl)lysine <=> Enzyme N6-(lipoyl)lysine. Enzyme N6-(dihydrolipoyl)lysine + NAD+ <=> Enzyme N6-(lipoyl)lysine + NADH + H+ (R07618, EC 1.8.1.4). Catalysed by dihydrolipoyl dehydrogenase: lpdA (KJK41_14910), lpdA (KJK41_02320), lpdA (KJK41_08415).
Alternative to steps 4-5: 2-Oxoglutarate <=> Succinyl-CoA. 2 Reduced ferredoxin + Succinyl-CoA + CO2 + 2 H+ <=> 2 Oxidized ferredoxin + 2-Oxoglutarate + CoA (R01197, EC 1.2.7.11, 1.2.7.3). Catalysed by 2-oxoglutarate/2-oxoacid ferredoxin oxidoreductase subunit alpha: KJK41_09620; 2-oxoglutarate/2-oxoacid ferredoxin oxidoreductase subunit beta: KJK41_09625.
(7) Succinyl-CoA <=> Succinate. ATP + Succinate + CoA <=> ADP + Orthophosphate + Succinyl-CoA (R00405, EC 6.2.1.5). Catalysed by succinyl-CoA synthetase alpha subunit: sucD (KJK41_09155); succinyl-CoA synthetase beta subunit: sucC (KJK41_09150).
(8) Succinate <=> Fumarate. Quinone + Succinate <=> Hydroquinone + Fumarate (R02164, EC 1.3.5.1). Catalysed by succinate dehydrogenase flavoprotein subunit: sdhA (KJK41_16470); succinate dehydrogenase iron-sulfur subunit: sdhB (KJK41_16465); succinate dehydrogenase cytochrome b subunit: KJK41_16475.
(9) Fumarate <=> (S)-Malate. (S)-Malate <=> Fumarate + H2O (R01082, EC 4.2.1.2). Catalysed by fumarate hydratase, class I: KJK41_03185; fumarate hydratase, class II: fumC (KJK41_06955).
(10) (S)-Malate => Oxaloacetate. (S)-Malate + NAD+ <=> Oxaloacetate + NADH + H+ (R00342, EC 1.1.1.37). Catalysed by malate dehydrogenase: mdh (KJK41_16745). Alternatively: (S)-Malate + Quinone <=> Oxaloacetate + Hydroquinone (R00361, EC 1.1.5.4). Catalysed by malate dehydrogenase (quinone): KJK41_21585.

Pyruvate oxidation, pyruvate => acetyl-CoA (module M00307, complete in this genome):
(1) Pyruvate + Thiamin diphosphate => 2-(alpha-Hydroxyethyl)thiamine diphosphate. Pyruvate + Thiamin diphosphate <=> 2-(alpha-Hydroxyethyl)thiamine diphosphate + CO2 (R00014, EC 1.2.4.1). Catalysed by pyruvate dehydrogenase E1 component subunit alpha: pdhA (KJK41_02305), pdhA (KJK41_08400); pyruvate dehydrogenase E1 component subunit beta: KJK41_08405.
(2) 2-(alpha-Hydroxyethyl)thiamine diphosphate + Enzyme N6-(lipoyl)lysine <=> [Dihydrolipoyllysine-residue acetyltransferase] S-acetyldihydrolipoyllysine + Thiamin diphosphate (R03270, EC 1.2.4.1). Catalysed by pyruvate dehydrogenase E1 component subunit alpha: pdhA; pyruvate dehydrogenase E1 component subunit beta: KJK41_08405.
(3) [Dihydrolipoyllysine-residue acetyltransferase] S-acetyldihydrolipoyllysine <=> Acetyl-CoA + Enzyme N6-(dihydrolipoyl)lysine. Acetyl-CoA + Enzyme N6-(dihydrolipoyl)lysine <=> CoA + [Dihydrolipoyllysine-residue acetyltransferase] S-acetyldihydrolipoyllysine (R02569, EC 2.3.1.12). Catalysed by pyruvate dehydrogenase E2 component (dihydrolipoyllysine-residue acetyltransferase): KJK41_02315, KJK41_08410.
Alternative to steps 1-3: Pyruvate => Acetyl-CoA. Pyruvate + CoA + NAD+ <=> Acetyl-CoA + CO2 + NADH + H+ (R00209, EC 1.2.1.104). Catalysed by pyruvate dehydrogenase E1 component subunit alpha: pdhA; pyruvate dehydrogenase E1 component subunit beta: KJK41_08405; dihydrolipoyl dehydrogenase: lpdA; pyruvate dehydrogenase E2 component (dihydrolipoyllysine-residue acetyltransferase): KJK41_02315, KJK41_08410. Alternatively: 2 Reduced ferredoxin + Acetyl-CoA + CO2 + 2 H+ <=> 2 Oxidized ferredoxin + Pyruvate + CoA (R01196, EC 1.2.7.11). Catalysed by 2-oxoglutarate/2-oxoacid ferredoxin oxidoreductase subunit alpha: KJK41_09620; 2-oxoglutarate/2-oxoacid ferredoxin oxidoreductase subunit beta: KJK41_09625.
(4) Enzyme N6-(dihydrolipoyl)lysine <=> Enzyme N6-(lipoyl)lysine. Reaction R07618 (lpdA), as in step 6 of module M00009.

Further reactions:
Oxaloacetate => Phosphoenolpyruvate. ATP + Oxaloacetate <=> ADP + Phosphoenolpyruvate + CO2 (R00341, EC 4.1.1.49). Catalysed by phosphoenolpyruvate carboxykinase (ATP): pckA (KJK41_17320).
Pyruvate => Oxaloacetate. ATP + Pyruvate + HCO3- <=> ADP + Orthophosphate + Oxaloacetate (R00344, EC 6.4.1.1). Catalysed by pyruvate carboxylase: pyc (KJK41_08525).

Compounds on the reference map, across all species:
Pyruvate; Acetyl-CoA; 2-Oxoglutarate; Oxaloacetate; Succinate; Thiamin diphosphate; Phosphoenolpyruvate; Succinyl-CoA; Fumarate; (S)-Malate; Citrate; Isocitrate; cis-Aconitate; 2-(alpha-Hydroxyethyl)thiamine diphosphate; Oxalosuccinate; 3-Carboxy-1-hydroxypropyl-ThPP; Enzyme N6-(lipoyl)lysine; Enzyme N6-(dihydrolipoyl)lysine; [Dihydrolipoyllysine-residue succinyltransferase] S-succinyldihydrolipoyllysine; [Dihydrolipoyllysine-residue acetyltransferase] S-acetyldihydrolipoyllysine

Modules complete in this genome:
Citrate cycle, first carbon oxidation, oxaloacetate => 2-oxoglutarate (M00010)
Citrate cycle, second carbon oxidation, 2-oxoglutarate => oxaloacetate (M00011)
Gluconeogenesis, oxaloacetate => fructose-6P (M00003)
Citrate cycle (TCA cycle, Krebs cycle) (M00009)
Pyruvate oxidation, pyruvate => acetyl-CoA (M00307)

Related pathways:
Glycolysis / Gluconeogenesis; Ascorbate and aldarate metabolism; Fatty acid biosynthesis; Fatty acid degradation; Oxidative phosphorylation; Arginine biosynthesis; Alanine, aspartate and glutamate metabolism; Valine, leucine and isoleucine degradation; Tyrosine metabolism; D-Amino acid metabolism; Glyoxylate and dicarboxylate metabolism
